# Protein translocation > nucleus > nucleocytoplasmic transport > nuclear pore complex (NPC) > linker subcomplex > scaffold nucleoporin (NUP93)

Organism: Oryza sativa Kitaake
Source: MapMan bin assignment (PLAZA 5.0)

Genes assigned to this bin (1):
- OsKitaake03g176800

Identifier: 23.5.1.1.3.1
Parent bin: Protein translocation > nucleus > nucleocytoplasmic transport > nuclear pore complex (NPC) > linker subcomplex
